L-valine biosynthesis in Novosphingobium chloroacetimidivorans

Class: Amino-acid biosynthesis. Proteins placed by automatic annotation (unreviewed entries).

Sub-pathway: L-valine from pyruvate
Step 1 of 4: acetolactate synthase (EC 2.2.1.6). Genes: HNO88_003813 (A0A7W7KCU5), HNO88_003814 (A0A7W7KCX7)
  2 pyruvate + H(+) = (2S)-2-acetolactate + CO2 [RHEA:25249]
Step 2 of 4: ketol-acid reductoisomerase (NADP(+)) (EC 1.1.1.86); ketol-acid reductoisomerase [NAD(P)(+)] (EC 1.1.1.383). Genes: ilvC (HNO88_003812, A0A7W7KDX6)
  (2R)-2,3-dihydroxy-3-methylbutanoate + NADP(+) = (2S)-2-acetolactate + NADPH + H(+) [RHEA:22068]
  (2R,3R)-2,3-dihydroxy-3-methylpentanoate + NADP(+) = (S)-2-ethyl-2-hydroxy-3-oxobutanoate + NADPH + H(+) [RHEA:13493]
Step 3 of 4: dihydroxy-acid dehydratase (EC 4.2.1.9). Genes: ilvD (HNO88_000362, A0A7W7K6B5)
  (2R,3R)-2,3-dihydroxy-3-methylpentanoate = (S)-3-methyl-2-oxopentanoate + H2O [RHEA:27694]
  (2R)-2,3-dihydroxy-3-methylbutanoate = 3-methyl-2-oxobutanoate + H2O [RHEA:24809]
Step 4 of 4: branched-chain-amino-acid transaminase (EC 2.6.1.42). Genes: HNO88_002816 (A0A7W7KAY7)
  L-leucine + 2-oxoglutarate = 4-methyl-2-oxopentanoate + L-glutamate [RHEA:18321]
  L-valine + 2-oxoglutarate = 3-methyl-2-oxobutanoate + L-glutamate [RHEA:24813]
  L-isoleucine + 2-oxoglutarate = (S)-3-methyl-2-oxopentanoate + L-glutamate [RHEA:24801]
